Organism: Candidatus Ruthia magnifica str. Cm (Calyptogena magnifica). Proteins placed by automatic annotation (unreviewed entries).

Sub-pathway: GDP-alpha-D-mannose from alpha-D-mannose 1-phosphate (GTP route)
Step 1 of 1: mannose-1-phosphate guanylyltransferase (EC 2.7.7.13). Genes: Rmag_0904 (A1AXG1)
  alpha-D-mannose 1-phosphate + GTP + H(+) = GDP-alpha-D-mannose + diphosphate [RHEA:15229]

Pathway: GDP-alpha-D-mannose biosynthesis (nucleotide-sugar biosynthesis) in Candidatus Ruthia magnifica str. Cm (Calyptogena magnifica).
